Organism: Methanoculleus thermophilus. Proteins placed by automatic annotation (unreviewed entries).

Member: 2-phospho-L-lactate guanylyltransferase (EC 2.7.7.68). Genes: cofC (SAMN04488571_101462, A0A1G8XIW3)
  (2S)-2-phospholactate + GTP + H(+) = (2S)-lactyl-2-diphospho-5'-guanosine + diphosphate [RHEA:63424]
Member: 2-phospho-L-lactate transferase (EC 2.7.8.28). Genes: cofD (SAMN04488571_101201, A0A1G8X1C9)
  (2S)-lactyl-2-diphospho-5'-guanosine + 7,8-didemethyl-8-hydroxy-5-deazariboflavin = oxidized coenzyme F420-0 + GMP + H(+) [RHEA:63444]
Other members. Genes: SAMN04488571_103234 (A0A1G8YW54)

Pathway: coenzyme F420 biosynthesis (cofactor biosynthesis) in Methanoculleus thermophilus.
